# D-Amino acid metabolism - Vreelandella sulfidaeris
KEGG pathway hsr00470
Organism: Vreelandella sulfidaeris (Prokaryotes > Bacteria > other Gammaproteobacteria > Vreelandella)
The steps and any description are KEGG's general ones. This genome's genes are matched to them by orthology.
Class: Metabolism > Metabolism of other amino acids

Reactions
- 2,5-Dioxopentanoate => 2-Oxoglutarate. 2,5-Dioxopentanoate + NADP+ + H2O <=> 2-Oxoglutarate + NADPH + H+ (R00264, EC 1.2.1.26). Catalysed by 2,5-dioxopentanoate dehydrogenase: HSBAA_57020, HSBAA_57030.
- D-Alanine => D-Alanyl-D-alanine. ATP + 2 D-Alanine <=> ADP + Orthophosphate + D-Alanyl-D-alanine (R01150, EC 6.3.2.4). Catalysed by D-alanine-D-alanine ligase: ddlB (HSBAA_24790).
- D-Glutamine => D-Glutamate. D-Glutamine + H2O <=> D-Glutamate + Ammonia (R01579, EC 3.5.1.2). Catalysed by glutaminase: HSBAA_38620.
- D-Glutamate => UDP-N-acetylmuramoyl-L-alanyl-D-glutamate. ATP + UDP-N-acetylmuramoyl-L-alanine + D-Glutamate <=> ADP + Orthophosphate + UDP-N-acetylmuramoyl-L-alanyl-D-glutamate (R02783, EC 6.3.2.9). Catalysed by UDP-N-acetylmuramoylalanine--D-glutamate ligase: murD (HSBAA_24700).
- L-Glutamate <=> D-Glutamate (R00260, EC 5.1.1.3). Catalysed by glutamate racemase: HSBAA_12490, murI (HSBAA_17730).
- D-Serine <=> Pyruvate. D-Serine <=> Pyruvate + Ammonia (R00221, EC 4.3.1.18). Catalysed by D-serine dehydratase: HSBAA_22480.
- D-Phenylalanine => Phenylpyruvate. D-Phenylalanine + H2O + Quinone <=> Phenylpyruvate + Ammonia + Hydroquinone (R01374, EC 1.4.5.1). Catalysed by D-amino-acid dehydrogenase: HSBAA_59940.
- LL-2,6-Diaminoheptanedioate <=> meso-2,6-Diaminoheptanedioate (R02735, EC 5.1.1.7). Catalysed by diaminopimelate epimerase: dapF (HSBAA_64690).
- meso-2,6-Diaminoheptanedioate => L-Lysine. meso-2,6-Diaminoheptanedioate <=> L-Lysine + CO2 (R00451, EC 4.1.1.20). Catalysed by diaminopimelate decarboxylase: HSBAA_64710, HSBAA_64720.
